Organism: Brockia lithotrophica. Proteins placed by automatic annotation (unreviewed entries).

Other members. Genes: C7438_1623 (A0A660KV00)

Pathway: acetoin degradation (ketone degradation) in Brockia lithotrophica.
